A KEGG organism pathway
Organism: Secundilactobacillus malefermentans (Prokaryotes > Bacteria > Bacilli > Secundilactobacillus)
The steps and any description are KEGG's general ones. This genome's genes are matched to them by orthology.
Only part of this genome's gene assignments is listed here.

Reactions
- Succinate semialdehyde => Succinate. Succinate semialdehyde + NAD+ + H2O <=> Succinate + NADH + H+ (R00713, EC 1.2.1.16). Catalysed by succinate-semialdehyde dehydrogenase / glutarate-semialdehyde dehydrogenase: FGL90_09665.
- Succinate semialdehyde => Succinate. Succinate semialdehyde + NADP+ + H2O <=> Succinate + NADPH + H+ (R00714, EC 1.2.1.16, 1.2.1.79). Catalysed by succinate-semialdehyde dehydrogenase / glutarate-semialdehyde dehydrogenase: FGL90_09665.
- L-Glutamate => L-Glutamine. ATP + L-Glutamate + Ammonia <=> ADP + Orthophosphate + L-Glutamine (R00253, EC 6.3.1.2). Catalysed by glutamine synthetase: glnA (FGL90_00005).
- L-Glutamine => Ammonia + L-Glutamate. L-Glutamine + H2O <=> L-Glutamate + Ammonia (R00256, EC 6.3.5.5). Catalysed by carbamoyl-phosphate synthase large subunit: FGL90_09435; carbamoyl-phosphate synthase small subunit: FGL90_08250, FGL90_09440.
- L-Glutamine => Carbamoyl phosphate. 2 ATP + L-Glutamine + HCO3- + H2O <=> 2 ADP + Orthophosphate + L-Glutamate + Carbamoyl phosphate (R00575, EC 6.3.5.5). Catalysed by carbamoyl-phosphate synthase large subunit: FGL90_09435; carbamoyl-phosphate synthase small subunit: FGL90_08250, FGL90_09440.
- L-Glutamine => D-Glucosamine 6-phosphate. L-Glutamine + D-Fructose 6-phosphate <=> L-Glutamate + D-Glucosamine 6-phosphate (R00768, EC 2.6.1.16). Catalysed by glutamine---fructose-6-phosphate transaminase (isomerizing): glmS (FGL90_07780).
- L-Asparagine => L-Aspartate. L-Asparagine + H2O <=> L-Aspartate + Ammonia (R00485, EC 3.5.1.1). Catalysed by L-asparaginase: FGL90_02715.
- L-Aspartate <=> D-Aspartate (R00491, EC 5.1.1.13). Catalysed by aspartate racemase: FGL90_00385.
- L-Aspartate <=> L-Asparagine. ATP + L-Aspartate + L-Glutamine + H2O <=> AMP + Diphosphate + L-Asparagine + L-Glutamate (R00578, EC 6.3.5.4). Catalysed by asparagine synthase (glutamine-hydrolysing): asnB (FGL90_00400).
- L-Aspartate => N6-(1,2-Dicarboxyethyl)-AMP. GTP + IMP + L-Aspartate <=> GDP + Orthophosphate + N6-(1,2-Dicarboxyethyl)-AMP (R01135, EC 6.3.4.4). Catalysed by adenylosuccinate synthase: FGL90_05695.
- N6-(1,2-Dicarboxyethyl)-AMP => Fumarate. N6-(1,2-Dicarboxyethyl)-AMP <=> Fumarate + AMP (R01083, EC 4.3.2.2). Catalysed by adenylosuccinate lyase: purB (FGL90_05700).
- L-Aspartate => N-(L-Arginino)succinate. ATP + L-Citrulline + L-Aspartate <=> AMP + Diphosphate + N-(L-Arginino)succinate (R01954, EC 6.3.4.5). Catalysed by argininosuccinate synthase: FGL90_00660.
- N-(L-Arginino)succinate => Fumarate. N-(L-Arginino)succinate <=> Fumarate + L-Arginine (R01086, EC 4.3.2.1). Catalysed by argininosuccinate lyase: argH (FGL90_00655).

Name of this pathway: Alanine, aspartate and glutamate metabolism - Secundilactobacillus malefermentans
KEGG pathway lmae00250
Class: Metabolism > Amino acid metabolism
